A KEGG organism pathway
Organism: Vibrio alfacsensis (Prokaryotes > Bacteria > other Gammaproteobacteria > Vibrio)
Derived from the reference map by orthology, which does not show that the pathway is active here.

Interactions and regulation (reference wiring, genes placed by orthology)
Orthophosphate is linked to phoR (relation type not given).
phoR activates phoB by phosphorylation.
phoB induces expression of D1115_19530 [ALP].
Nitrate/Nitrite is linked to narQ (relation type not given).
narQ activates D1115_20225 [narP] and D1115_09400 [narL] by phosphorylation.
D1115_09400 [narL] represses expression of frdA, D1115_01145 [frdB], frdC and frdD.
Potassium cation is linked to envZ (relation type not given).
envZ activates ompR by phosphorylation.
D1115_20500 [rstB] activates D1115_20495 [rstA] by phosphorylation.
cpxA activates D1115_01075 [cpxR]/D1115_16265 [cpxR] by phosphorylation.
D1115_01075 [cpxR]/D1115_16265 [cpxR] induces expression of D1115_13170 [degP].
csrA induces expression of barA.
barA activates uvrY by phosphorylation.
Trimethylamine N-oxide is linked to torS (relation type not given).
torS activates torR by phosphorylation.
torR induces expression of torC, torA and torD.
Ubiquinone/Menaquinone/2-Demethylmenaquinone inhibits arcB.
glnD activates D1115_04120 [glnB].
D1115_04120 [glnB] activates D1115_14655 [glnL].
D1115_14655 [glnL] activates D1115_14660 [glnG] by phosphorylation.
D1115_14660 [glnG] induces expression of D1115_14645 [glnA].
Nitrogen is linked to D1115_14655 [glnL] (relation type not given).
Succinate/(S)-Malate/L-Aspartate is linked to D1115_22360 [dctB] (relation type not given).
D1115_22360 [dctB] activates D1115_16380 [dctD] by phosphorylation.
D1115_02095 [rpoN] induces expression of D1115_03035 [pilA].
The complex of D1115_04465 [cheA] + D1115_17585 [aer] group (D1115_17585 [aer], D1115_01210 [mcp], D1115_02400 [mcp], D1115_04890 [mcp], D1115_05915 [mcp], D1115_07005 [mcp], D1115_09385 [mcp], D1115_09730 [mcp], D1115_10745 [mcp], D1115_13225 [mcp], D1115_17160 [mcp], D1115_17330 [mcp], D1115_20090 [mcp], D1115_20190 [mcp], D1115_21780 [mcp]) + D1115_04480 [cheW]/D1115_04485 [cheW] activates cheY/D1115_08255 [cheY], D1115_04470 [cheB] and D1115_09960 [cheV] group (D1115_09960 [cheV], D1115_11325 [cheV], D1115_18280 [cheV], D1115_20590 [cheV]) by phosphorylation.
D1115_04470 [cheB] inhibits D1115_17585 [aer] group by demethylation.
D1115_11320 [cheR] activates D1115_17585 [aer] group by methylation.
D1115_20325 [luxQ] activates D1115_10260 [luxU] by phosphorylation.
D1115_10260 [luxU] activates D1115_10265 [luxO] by phosphorylation.
D1115_04350 [flrA] induces expression of D1115_04355 [flrB].
D1115_04355 [flrB] activates D1115_04360 [flrC]/D1115_16830 [flrC] by phosphorylation.
D1115_02095 [rpoN] induces expression of D1115_04355 [flrB].
Pyruvate activates D1115_12670 [btsS].
D1115_12670 [btsS] activates yehT by phosphorylation.
D1115_22555 [regA] induces expression of petA, D1115_13135 [CYTB], D1115_13130 [CYC1], ccoN, ccoO, cydA, cydB and cydX.
flgM inhibits D1115_04450 [fliA]/D1115_16735 [fliA].

Genes
phoR (D1115_12480): two-component system sensor histidine kinase PhoR [K07636; EC 2.7.13.3]
phoB (D1115_12485): phosphate regulon transcriptional regulatory protein PhoB [K07657]
D1115_19530: alkaline phosphatase [K01077; EC 3.1.3.1]
pstS (D1115_12475): phosphate ABC transporter substrate-binding protein PstS family protein [K02040]
D1115_17275: phosphate ABC transporter substrate-binding protein [K02040]
D1115_19870: phosphate ABC transporter substrate-binding protein [K02040]
D1115_14370: EamA family transporter [K07790]
envZ (D1115_14480): two-component system sensor histidine kinase EnvZ [K07638; EC 2.7.13.3]
ompR (D1115_14485): two-component system response regulator OmpR [K07659]
cpxA (D1115_01070): two-component system sensor histidine kinase CpxA [K07640; EC 2.7.13.3]
D1115_01075: response regulator [K07662]
D1115_16265: DNA-binding response regulator [K07662]
D1115_20500: HAMP domain-containing protein [K07639; EC 2.7.13.3]
D1115_20495: DNA-binding response regulator [K07661]
D1115_13170: DegQ family serine endoprotease [K04771; EC 3.4.21.107]
D1115_21000: TolC family protein [K07796]
D1115_21005: efflux RND transporter periplasmic adaptor subunit [K07798]
D1115_21010: efflux RND transporter permease subunit [K07787]
D1115_04315: flagellin [K02406]
D1115_04320: flagellin [K02406]
D1115_11255: flagellin [K02406]
D1115_11260: flagellin [K02406]
D1115_16780: Lateral flagellin [K02406]
D1115_04450: RNA polymerase sigma factor FliA [K02405]
D1115_16735: FliA/WhiG family RNA polymerase sigma factor [K02405]
pomA (D1115_11810): flagellar motor protein PomA [K02556]
motA (D1115_16730): flagellar motor stator protein MotA [K02556]
torS (D1115_18075): TMAO reductase system sensor histidine kinase/response regulator TorS [K07647; EC 2.7.13.3]
torR (D1115_05200): two-component system response regulator TorR [K07772]
torC (D1115_05805): pentaheme c-type cytochrome TorC [K03532]
torA (D1115_05810): trimethylamine-N-oxide reductase TorA [K07811; EC 1.7.2.3]
torD (D1115_05195): molecular chaperone TorD [K03533]
arcB (D1115_12920): aerobic respiration two-component sensor histidine kinase ArcB [K07648; EC 2.7.13.3]
D1115_17565: heme
dnaA (D1115_00055): chromosomal replication initiator protein DnaA [K02313]
D1115_06260: NAD-dependent malic enzyme [K00027; EC 1.1.1.38]
D1115_12670: sensor histidine kinase [K27882; EC 2.7.13.3]
yehT (D1115_12675): two-component system response regulator YehT [K27883]
D1115_18180: MFS transporter [K08177]
D1115_09400: DNA-binding response regulator [K07684]
narQ (D1115_20230): nitrate/nitrite two-component system sensor histidine kinase NarQ [K07674; EC 2.7.13.3]
D1115_20225: response regulator [K07685]
frdA (D1115_01150): fumarate reductase (quinol) flavoprotein subunit [K00244; EC 1.3.5.1]
D1115_01145: succinate dehydrogenase/fumarate reductase iron-sulfur subunit [K00245; EC 1.3.5.1]
frdC (D1115_01140): fumarate reductase subunit FrdC [K00246]
frdD (D1115_01135): fumarate reductase subunit FrdD [K00247]
barA (D1115_02730): two-component sensor histidine kinase BarA [K07678; EC 2.7.13.3]
uvrY (D1115_09580): two-component system response regulator UvrY [K07689]
csrA (D1115_02835): carbon storage regulator [K03563]
D1115_07915: response regulator [K07679; EC 2.7.13.3]
D1115_20165: molecular chaperone [K07346]
D1115_20160: pilus assembly protein PapC [K07347]
glnD (D1115_04015): bifunctional uridylyltransferase/uridylyl-removing protein GlnD [K00990; EC 2.7.7.59]
D1115_04120: nitrogen regulatory protein P-II [K04751]
D1115_14655: nitrogen regulation protein NR(II) [K07708; EC 2.7.13.3]
D1115_14660: nitrogen regulation protein NR(I) [K07712]
D1115_14645: glutamate--ammonia ligase [K01915; EC 6.3.1.2]
D1115_20275: acetyl-CoA C-acetyltransferase [K00626; EC 2.3.1.9]
D1115_22360: sensor histidine kinase [K10125; EC 2.7.13.3]
D1115_16380: sigma-54-dependent Fis family transcriptional regulator [K10126]
D1115_02095: RNA polymerase factor sigma-54 [K03092]
D1115_03035: pilin [K02650]
D1115_11320: chemotaxis protein CheR [K00575; EC 2.1.1.80]
D1115_01210: methyl-accepting chemotaxis protein [K03406]
D1115_02400: methyl-accepting chemotaxis protein [K03406]
D1115_04890: methyl-accepting chemotaxis protein [K03406]
D1115_05915: methyl-accepting chemotaxis protein [K03406]
D1115_07005: methyl-accepting chemotaxis protein [K03406]
D1115_09385: methyl-accepting chemotaxis protein [K03406]
D1115_09730: methyl-accepting chemotaxis protein [K03406]
D1115_10745: methyl-accepting chemotaxis protein [K03406]
D1115_13225: methyl-accepting chemotaxis protein [K03406]
D1115_17160: methyl-accepting chemotaxis protein [K03406]
D1115_17330: methyl-accepting chemotaxis protein [K03406]
D1115_20090: methyl-accepting chemotaxis protein [K03406]
D1115_20190: methyl-accepting chemotaxis protein [K03406]
D1115_21780: methyl-accepting chemotaxis protein [K03406]
D1115_17585: PAS domain-containing protein [K03776]
D1115_04480: chemotaxis protein CheW [K03408]
D1115_04485: chemotaxis protein CheW [K03408]
D1115_04465: chemotaxis protein CheA [K03407; EC 2.7.13.3]
cheY (D1115_04455): chemotaxis protein CheY [K03413]
D1115_08255: response regulator [K03413]
D1115_04470: chemotaxis response regulator protein-glutamate methylesterase [K03412; EC 3.1.1.61, 3.5.1.44]
D1115_09960: chemotaxis protein CheV [K03415]
D1115_11325: chemotaxis protein CheV [K03415]
D1115_18280: chemotaxis signal transduction protein CheV [K03415]
D1115_20590: chemotaxis protein CheV [K03415]
D1115_20325: response regulator [K10909; EC 2.7.13.3, 3.1.3.-]
D1115_10260: Hpt domain-containing protein [K10911]
D1115_10265: sigma-54-dependent Fis family transcriptional regulator [K10912]
D1115_03070: TetR/AcrR family transcriptional regulator [K10913]
D1115_09420: ABC transporter substrate-binding protein [K11688]
D1115_15870: ABC transporter substrate-binding protein [K11688]
D1115_09415: TRAP transporter small permease subunit [K11689]
D1115_09410: TRAP transporter large permease subunit [K11690]
D1115_05995: DNA-binding response regulator [K13041]
D1115_04350: sigma-54-dependent Fis family transcriptional regulator [K10941]
D1115_04355: PAS domain-containing protein [K10942; EC 2.7.13.3]
D1115_04360: sigma-54-dependent Fis family transcriptional regulator [K10943]
D1115_16830: sigma-54-dependent Fis family transcriptional regulator [K10943]
D1115_01430: cAMP-activated global transcriptional regulator CRP [K10914]
D1115_02465: glutaminase [K01425; EC 3.5.1.2]
D1115_22555: response regulator [K15012]
petA (D1115_13140): ubiquinol-cytochrome c reductase iron-sulfur subunit [K00411; EC 7.1.1.8]
D1115_13135: cytochrome bc complex cytochrome b subunit [K00412]
D1115_13130: cytochrome c1 [K00413]
ccoN (D1115_07230): cytochrome-c oxidase, cbb3-type subunit I [K00404; EC 7.1.1.9]
ccoN (D1115_19735): cytochrome-c oxidase, cbb3-type subunit I [K00404; EC 7.1.1.9]
ccoO (D1115_07235): cytochrome-c oxidase, cbb3-type subunit II [K00405]
cydA (D1115_05285): cytochrome bd-I ubiquinol oxidase subunit CydA [K00425; EC 7.1.1.7]
cydB (D1115_05290): cytochrome d ubiquinol oxidase subunit II [K00426; EC 7.1.1.7]
cydX (D1115_05295): cytochrome bd-I oxidase subunit CydX [K00424; EC 7.1.1.7]
D1115_06770: TolC family protein [K12340]
tolC (D1115_13210): outer membrane channel protein TolC [K12340]
D1115_22940: sugar ABC transporter substrate-binding protein [K01991]
D1115_10085: low molecular weight phosphotyrosine protein phosphatase [K25307; EC 3.1.3.48]
D1115_17820: low molecular weight phosphotyrosine protein phosphatase [K25307; EC 3.1.3.48]
D1115_17925: UDP-N-acetyl-D-mannosamine dehydrogenase [K02472; EC 1.1.1.336]
D1115_03710: hypothetical protein [K20976]
flgM (D1115_11335): flagellar biosynthesis anti-sigma factor FlgM [K02398]
flgM (D1115_16600): flagellar biosynthesis anti-sigma factor FlgM [K02398]
D1115_22700: acetyl-CoA C-acetyltransferase [K00626; EC 2.3.1.9]
D1115_23190: thiolase family protein [K00626; EC 2.3.1.9]

The pathway described above: Two-component system - Vibrio alfacsensis
KEGG pathway vaf02020
Class: Environmental Information Processing > Signal transduction
